Organism: uncultured Gellertiella, genome GCF_963457605.1 (Alphaproteobacteria); 10 of 10 orthologous groups of one pathway present.

- PyrB, Asparta (COG0540; Hte carbamoyltransferase, catalytic subunit): R2K59_RS18350 (WP_316653617.1, 313 aa)
- PyrC, Dihydroorotase (COG0418; EC 3.5.2.3): R2K59_RS13390 (WP_316652052.1, 346 aa)
- AllB, Dihydroorotase (COG0044; EC 3.5.2.3): R2K59_RS05800 (WP_316655473.1, 484 aa), R2K59_RS12865 (WP_316651849.1, 458 aa), R2K59_RS18345 (WP_316653616.1, 433 aa)
- PyrD, Dihydroorotate dehydrogenase (COG0167; EC 1.3.5.2): R2K59_RS05765 (WP_316655461.1, 437 aa), R2K59_RS13570 (WP_316652129.1, 360 aa)
- PyrE, Orotate phosphoribosyltransferase (COG0461; EC 2.4.2.10): R2K59_RS13400 (WP_316652057.1, 232 aa)
- PyrF, Orotidine-5'-phosphate decarboxylase (COG0284; EC 4.1.1.23): R2K59_RS12710 (WP_316651785.1, 229 aa)
- Adk, Adenylate kinase (COG0563; EC 2.7.4.3): R2K59_RS18735 (WP_316653795.1, 218 aa)
- PyrH, Uridylate kinase (COG0528; EC 2.7.4.22): R2K59_RS01320 (WP_316654052.1, 240 aa)
- Ndk, Nucleoside diphosphate kinase (COG0105; EC 2.7.4.6): R2K59_RS17525 (WP_316653466.1, 140 aa)
- PyrG, CTP synthase (UTP-ammonia lyase) (COG0504; EC 6.3.4.2): R2K59_RS01860 (WP_316654210.1, 542 aa)

Pathway or system: Pyrimidine biosynthesis.
